Pathway: Riboflavin metabolism - Fructilactobacillus ixorae
KEGG pathway fix00740
Organism: Fructilactobacillus ixorae (Prokaryotes > Bacteria > Bacilli > Fructilactobacillus)
Genes are placed on KEGG's reference pathway by orthology. The organism may not use every step.
Class: Metabolism > Metabolism of cofactors and vitamins

Riboflavin biosynthesis, plants and bacteria, GTP => riboflavin/FMN/FAD (module M00125, partly present):
Step 1: GTP => 2,5-Diamino-6-(5-phospho-D-ribosylamino)pyrimidin-4(3H)-one. GTP + 4 H2O <=> Formate + 2,5-Diamino-6-(5-phospho-D-ribosylamino)pyrimidin-4(3H)-one + 2 Orthophosphate (R00425, EC 3.5.4.25). Catalysed by 3,4-dihydroxy 2-butanone 4-phosphate synthase / GTP cyclohydrolase II: ribA (M8332_02320).
Step 2: 2,5-Diamino-6-(5-phospho-D-ribosylamino)pyrimidin-4(3H)-one => 5-Amino-6-(5'-phosphoribosylamino)uracil. 2,5-Diamino-6-(5-phospho-D-ribosylamino)pyrimidin-4(3H)-one + H2O <=> 5-Amino-6-(5'-phosphoribosylamino)uracil + Ammonia (R03459, EC 3.5.4.26). Catalysed by diaminohydroxyphosphoribosylaminopyrimidine deaminase / 5-amino-6-(5-phosphoribosylamino)uracil reductase: ribD (M8332_02310).
Step 3: 5-Amino-6-(5'-phosphoribosylamino)uracil => 5-Amino-6-(5'-phospho-D-ribitylamino)uracil. 5-Amino-6-(5'-phospho-D-ribitylamino)uracil + NADP+ <=> 5-Amino-6-(5'-phosphoribosylamino)uracil + NADPH + H+ (R03458, EC 1.1.1.193). Catalysed by diaminohydroxyphosphoribosylaminopyrimidine deaminase / 5-amino-6-(5-phosphoribosylamino)uracil reductase: ribD.
Step 4: 5-Amino-6-(5'-phospho-D-ribitylamino)uracil => 5-Amino-6-(1-D-ribitylamino)uracil. Reaction R07280. No gene is listed for this step.
Step 5: New starting compound: D-Ribulose 5-phosphate => L-3,4-Dihydroxybutan-2-one 4-phosphate. D-Ribulose 5-phosphate <=> L-3,4-Dihydroxybutan-2-one 4-phosphate + Formate (R07281, EC 4.1.99.12). Catalysed by 3,4-dihydroxy 2-butanone 4-phosphate synthase / GTP cyclohydrolase II: ribA.
Step 6: 5-Amino-6-(1-D-ribitylamino)uracil + L-3,4-Dihydroxybutan-2-one 4-phosphate => 6,7-Dimethyl-8-(D-ribityl)lumazine. 5-Amino-6-(1-D-ribitylamino)uracil + L-3,4-Dihydroxybutan-2-one 4-phosphate <=> 6,7-Dimethyl-8-(D-ribityl)lumazine + 2 H2O + Orthophosphate (R04457, EC 2.5.1.78). Catalysed by 6,7-dimethyl-8-ribityllumazine synthase: ribH (M8332_02325).
Step 7: 6,7-Dimethyl-8-(D-ribityl)lumazine => Riboflavin. 2 6,7-Dimethyl-8-(D-ribityl)lumazine <=> Riboflavin + 5-Amino-6-(1-D-ribitylamino)uracil (R00066, EC 2.5.1.9). Catalysed by riboflavin synthase: M8332_02315.
Step 8: Riboflavin => FMN. ATP + Riboflavin <=> ADP + FMN (R00549, EC 2.7.1.26). Catalysed by riboflavin kinase / FMN adenylyltransferase: ribF (M8332_03955).
Step 9: FMN => FAD. ATP + FMN <=> Diphosphate + FAD (R00161, EC 2.7.7.2). Catalysed by riboflavin kinase / FMN adenylyltransferase: ribF.

Further reactions:
* Dimethylallyl diphosphate => Dimethylallyl phosphate. Dimethylallyl diphosphate + H2O <=> Dimethylallyl phosphate + Orthophosphate (R12896, EC 3.6.1.-). Catalysed by ADP-ribose diphosphatase: M8332_04470.
